# Bacterial secretion system - Sutcliffiella horikoshii
KEGG pathway bhk03070
Organism: Sutcliffiella horikoshii (Prokaryotes > Bacteria > Bacilli > Sutcliffiella)
Derived from the reference map by orthology, which does not show that the pathway is active here.
Class: Environmental Information Processing > Membrane transport

Gram-negative bacteria secrete a wide range of proteins whose functions include biogenesis of organelles, such as pilli and flagella, nutrient acquisition, virulence, and efflux of drugs and other toxins. Six distinct secretion systems have been shown to mediate protein export through the inner and outer membranes of Gram-negative bacteria. These pathways are highly conserved throughout the Gram-negative bacterial species. In Gram-positive bacteria, secreted proteins are commonly translocated across the single membrane by the Sec pathway or the two-arginine (Tat) pathway.

Genes
  B4U37_15815: protein translocase subunit SecDF [K12257]
  B4U37_00585: preprotein translocase subunit SecE [K03073]
  B4U37_18855: preprotein translocase subunit SecG [K03075]
  B4U37_00760: preprotein translocase subunit SecY [K03076]
  B4U37_15840: preprotein translocase subunit YajC [K03210]
  B4U37_06695: OxaA precursor [K03217]
  B4U37_21590: OxaA precursor [K03217]
  B4U37_21635: hypothetical protein [K03217]
  B4U37_19160: preprotein translocase subunit SecA [K03070; EC 7.4.2.8]
  B4U37_09815: signal recognition particle-docking protein FtsY [K03110]
  B4U37_09835: signal recognition particle protein [K03106; EC 3.6.5.4]
  B4U37_01645: twin-arginine translocase TatA/TatE family subunit [K03116]
  B4U37_01650: twin-arginine translocase subunit TatC [K03118]
